Pathway: Alanine, aspartate and glutamate metabolism - Nostoc sp. CENA543
KEGG pathway noe00250
Organism: Nostoc sp. CENA543 (Prokaryotes > Bacteria > Cyanobacteriota > Nostoc)
Genes are placed on KEGG's reference pathway by orthology. The organism may not use every step.
Class: Metabolism > Amino acid metabolism

[GABA (gamma-Aminobutyrate) shunt (module M00027, complete in this genome)]
Step 1: L-Glutamate => 4-Aminobutanoate. L-Glutamate <=> 4-Aminobutanoate + CO2 (R00261, EC 4.1.1.15). Catalysed by glutamate decarboxylase: panP (CLI64_03705).
Step 2: 4-Aminobutanoate <=> Succinate semialdehyde. 4-Aminobutanoate + 2-Oxoglutarate <=> Succinate semialdehyde + L-Glutamate (R01648, EC 2.6.1.19). Catalysed by 4-aminobutyrate aminotransferase: CLI64_16565.
Step 3: Succinate semialdehyde => Succinate. Succinate semialdehyde + NAD+ + H2O <=> Succinate + NADH + H+ (R00713, EC 1.2.1.16). Catalysed by succinate-semialdehyde dehydrogenase / glutarate-semialdehyde dehydrogenase: CLI64_25025. Alternatively: Succinate semialdehyde + NADP+ + H2O <=> Succinate + NADPH + H+ (R00714, EC 1.2.1.16, 1.2.1.79). Catalysed by succinate-semialdehyde dehydrogenase / glutarate-semialdehyde dehydrogenase: CLI64_25025.

[Further reactions]
L-Glutamate <=> Ammonia + 2-Oxoglutarate. L-Glutamate + NAD+ + H2O <=> 2-Oxoglutarate + Ammonia + NADH + H+ (R00243, EC 1.4.1.3). Catalysed by glutamate dehydrogenase (NAD(P)+): CLI64_18475.
L-Glutamate <=> Ammonia + 2-Oxoglutarate. L-Glutamate + NADP+ + H2O <=> 2-Oxoglutarate + Ammonia + NADPH + H+ (R00248, EC 1.4.1.3). Catalysed by glutamate dehydrogenase (NAD(P)+): CLI64_18475.
L-Glutamate => L-Glutamine. ATP + L-Glutamate + Ammonia <=> ADP + Orthophosphate + L-Glutamine (R00253, EC 6.3.1.2). Catalysed by glutamine synthetase: CLI64_10420, glnA (CLI64_24730).
L-Glutamine => Ammonia + L-Glutamate. L-Glutamine + H2O <=> L-Glutamate + Ammonia (R00256, EC 3.5.1.2, 6.3.5.5). Catalysed by glutaminase: glsA (CLI64_09645), CLI64_01910; carbamoyl-phosphate synthase large subunit: carB (CLI64_26660); carbamoyl-phosphate synthase small subunit: CLI64_25070; phosphoribosylformylglycinamidine synthase subunit PurQ / glutaminase: CLI64_13820.
L-Glutamine => Carbamoyl phosphate. 2 ATP + L-Glutamine + HCO3- + H2O <=> 2 ADP + Orthophosphate + L-Glutamate + Carbamoyl phosphate (R00575, EC 6.3.5.5). Catalysed by carbamoyl-phosphate synthase large subunit: carB; carbamoyl-phosphate synthase small subunit: CLI64_25070.
L-Glutamine => D-Glucosamine 6-phosphate. L-Glutamine + D-Fructose 6-phosphate <=> L-Glutamate + D-Glucosamine 6-phosphate (R00768, EC 2.6.1.16). Catalysed by glutamine---fructose-6-phosphate transaminase (isomerizing): glmS (CLI64_07645).
L-Glutamine => 5-Phosphoribosylamine. 5-Phosphoribosylamine + Diphosphate + L-Glutamate <=> L-Glutamine + 5-Phospho-alpha-D-ribose 1-diphosphate + H2O (R01072, EC 2.4.2.14). Catalysed by amidophosphoribosyltransferase: CLI64_27275.
(S)-1-Pyrroline-5-carboxylate <=> L-Glutamate. (S)-1-Pyrroline-5-carboxylate + NAD+ + 2 H2O <=> L-Glutamate + NADH + H+ (R00707, EC 1.2.1.88). Catalysed by RHH-type transcriptional regulator, proline utilization regulon repressor / proline dehydrogenase / delta 1-pyrroline-5-carboxylate dehydrogenase: pruA (CLI64_24090).
(S)-1-Pyrroline-5-carboxylate <=> L-Glutamate. (S)-1-Pyrroline-5-carboxylate + NADP+ + 2 H2O <=> L-Glutamate + NADPH + H+ (R00708, EC 1.2.1.88). Catalysed by RHH-type transcriptional regulator, proline utilization regulon repressor / proline dehydrogenase / delta 1-pyrroline-5-carboxylate dehydrogenase: pruA.
Pyruvate => L-Alanine. L-Alanine + NAD+ + H2O <=> Pyruvate + Ammonia + NADH + H+ (R00396, EC 1.4.1.1). Catalysed by alanine dehydrogenase: ald (CLI64_21055).
L-Alanine => Pyruvate. L-Alanine + Glyoxylate <=> Pyruvate + Glycine (R00369, EC 2.6.1.44). Catalysed by alanine-glyoxylate transaminase / serine-glyoxylate transaminase / serine-pyruvate transaminase: CLI64_18180.
L-Aspartate <=> Oxaloacetate. L-Aspartate + 2-Oxoglutarate <=> Oxaloacetate + L-Glutamate (R00355, EC 2.6.1.1). Catalysed by aspartate aminotransferase: CLI64_03655.
L-Aspartate => Oxaloacetate. L-Aspartate + H2O + Oxygen <=> Oxaloacetate + Ammonia + Hydrogen peroxide (R00357, EC 1.4.3.16). Catalysed by L-aspartate oxidase: nadB (CLI64_12560).
L-Asparagine => L-Aspartate. L-Asparagine + H2O <=> L-Aspartate + Ammonia (R00485, EC 3.5.1.1). Catalysed by L-asparaginase: CLI64_28765; L-asparaginase / beta-aspartyl-peptidase: CLI64_13565, CLI64_14790.
N-Acetyl-L-aspartate => L-Aspartate. N-Acetyl-L-aspartate + H2O <=> Acetate + L-Aspartate (R00488, EC 3.5.1.15). Catalysed by aspartoacylase: CLI64_18095.
L-Aspartate => Fumarate. L-Aspartate <=> Fumarate + Ammonia (R00490, EC 4.3.1.1). Catalysed by aspartate ammonia-lyase: aspA (CLI64_19960).
L-Aspartate <=> D-Aspartate (R00491, EC 5.1.1.13). Catalysed by aspartate racemase: CLI64_00900.
L-Aspartate <=> L-Asparagine. ATP + L-Aspartate + L-Glutamine + H2O <=> AMP + Diphosphate + L-Asparagine + L-Glutamate (R00578, EC 6.3.5.4). Catalysed by asparagine synthase (glutamine-hydrolysing): asnB (CLI64_11275), asnB (CLI64_13235), asnB (CLI64_01335).
L-Aspartate => N6-(1,2-Dicarboxyethyl)-AMP. GTP + IMP + L-Aspartate <=> GDP + Orthophosphate + N6-(1,2-Dicarboxyethyl)-AMP (R01135, EC 6.3.4.4). Catalysed by adenylosuccinate synthase: CLI64_14870.
N6-(1,2-Dicarboxyethyl)-AMP => Fumarate. N6-(1,2-Dicarboxyethyl)-AMP <=> Fumarate + AMP (R01083, EC 4.3.2.2). Catalysed by adenylosuccinate lyase: CLI64_09825.
L-Aspartate => N-Carbamoyl-L-aspartate. Carbamoyl phosphate + L-Aspartate <=> Orthophosphate + N-Carbamoyl-L-aspartate (R01397, EC 2.1.3.2). Catalysed by aspartate carbamoyltransferase catalytic subunit: CLI64_10290.
L-Aspartate => N-(L-Arginino)succinate. ATP + L-Citrulline + L-Aspartate <=> AMP + Diphosphate + N-(L-Arginino)succinate (R01954, EC 6.3.4.5). Catalysed by argininosuccinate synthase: CLI64_23475.
N-(L-Arginino)succinate => Fumarate. N-(L-Arginino)succinate <=> Fumarate + L-Arginine (R01086, EC 4.3.2.1). Catalysed by argininosuccinate lyase: argH (CLI64_26275).

[Modules complete in this genome]
GABA (gamma-Aminobutyrate) shunt (M00027)
